Isopentenyl diphosphate biosynthesis via DXP pathway in Microvirgula aerodenitrificans

Class: Isoprenoid biosynthesis. Proteins placed by automatic annotation (unreviewed entries).

Sub-pathway: isopentenyl diphosphate from 1-deoxy-D-xylulose 5-phosphate
Step 1 of 6: 1-deoxy-D-xylulose-5-phosphate reductoisomerase (EC 1.1.1.267). Genes: dxr (DAI18_14165, A0A2S0PCD8)
  2-C-methyl-D-erythritol 4-phosphate + NADP(+) = 1-deoxy-D-xylulose 5-phosphate + NADPH + H(+) [RHEA:13717]
Step 2 of 6: 2-C-methyl-D-erythritol 4-phosphate cytidylyltransferase (EC 2.7.7.60). Genes: ispD (DAI18_10670, A0A2S0PAP8)
  2-C-methyl-D-erythritol 4-phosphate + CTP + H(+) = 4-CDP-2-C-methyl-D-erythritol + diphosphate [RHEA:13429]
Step 3 of 6: 4-(cytidine 5'-diphospho)-2-C-methyl-D-erythritol kinase (EC 2.7.1.148). Genes: ispE (DAI18_09090, A0A2S0P9V7)
  4-CDP-2-C-methyl-D-erythritol + ATP = 4-CDP-2-C-methyl-D-erythritol 2-phosphate + ADP + H(+) [RHEA:18437]
Step 4 of 6: 2-C-methyl-D-erythritol 2,4-cyclodiphosphate synthase (EC 4.6.1.12). Genes: ispF (DAI18_10675, A0A2S0PAS3)
  4-CDP-2-C-methyl-D-erythritol 2-phosphate = 2-C-methyl-D-erythritol 2,4-cyclic diphosphate + CMP [RHEA:23864]
Step 5 of 6: (E)-4-hydroxy-3-methylbut-2-enyl-diphosphate synthase (flavodoxin) (EC 1.17.7.3). Genes: ispG (DAI18_02355, A0A2S0PF42)
  (2E)-4-hydroxy-3-methylbut-2-enyl diphosphate + oxidized [flavodoxin] + H2O + 2 H(+) = 2-C-methyl-D-erythritol 2,4-cyclic diphosphate + reduced [flavodoxin] [RHEA:43604]
Step 6 of 6: 4-hydroxy-3-methylbut-2-enyl diphosphate reductase (EC 1.17.7.4). Genes: ispH (DAI18_09940, A0A2S0PAE3)
  dimethylallyl diphosphate + 2 oxidized [2Fe-2S]-[ferredoxin] + H2O = (2E)-4-hydroxy-3-methylbut-2-enyl diphosphate + 2 reduced [2Fe-2S]-[ferredoxin] + 2 H(+) [RHEA:24825]
  isopentenyl diphosphate + 2 oxidized [2Fe-2S]-[ferredoxin] + H2O = (2E)-4-hydroxy-3-methylbut-2-enyl diphosphate + 2 reduced [2Fe-2S]-[ferredoxin] + 2 H(+) [RHEA:24488]
